A KEGG organism pathway
Organism: Bipolaris sorokiniana (Eukaryotes > Fungi > Ascomycetes > Dothideomycetes)
The steps and any description are KEGG's general ones. This genome's genes are matched to them by orthology.

Interactions and regulation (reference wiring, genes placed by orthology):
* Key: -> activation, -| inhibition, => induced expression, =| repressed expression, --- binding, -+- dissociation, ..> indirect effect, -/- lost interaction, ... state change.
* COCSADRAFT_179114 [VPS45] --- COCSADRAFT_161867 [RBSN]
* COCSADRAFT_156710 [CHMP5] --- COCSADRAFT_135201 [VPS4]
* COCSADRAFT_135201 [VPS4] --- COCSADRAFT_135507 [VTA1]
* COCSADRAFT_32479 [CHMP7] --- COCSADRAFT_107692 [CHMP4A_B]
* COCSADRAFT_107692 [CHMP4A_B] --- COCSADRAFT_249663 [PDCD6IP]
* COCSADRAFT_97684 [CHMP1] --- the complex of COCSADRAFT_135201 [VPS4] + COCSADRAFT_135507 [VTA1]; COCSADRAFT_150403 [CHMP2A]
* COCSADRAFT_160580 [HGS] --- COCSADRAFT_190567 [STAM]

Genes:
* COCSADRAFT_243223: hypothetical protein [K07941]
* COCSADRAFT_80089: hypothetical protein [K00889; EC 2.7.1.68]
* COCSADRAFT_121368: hypothetical protein [K01115; EC 3.1.4.4]
* COCSADRAFT_217141: hypothetical protein [K01115; EC 3.1.4.4]
* COCSADRAFT_40123: hypothetical protein [K01115; EC 3.1.4.4]
* COCSADRAFT_122079: hypothetical protein [K04646]
* COCSADRAFT_149555: hypothetical protein [K11824]
* COCSADRAFT_25679: hypothetical protein [K11825]
* COCSADRAFT_197318: hypothetical protein [K11826]
* COCSADRAFT_34894: hypothetical protein [K11827]
* COCSADRAFT_41617: hypothetical protein [K12562]
* COCSADRAFT_119407: hypothetical protein [K12562]
* COCSADRAFT_33058: hypothetical protein [K12471]
* COCSADRAFT_117129: hypothetical protein [K12471]
* COCSADRAFT_257367: hypothetical protein [K12472]
* COCSADRAFT_203541: hypothetical protein [K19366]
* COCSADRAFT_40479: hypothetical protein [K10591; EC 2.3.2.26]
* COCSADRAFT_205303: hypothetical protein [K23612]
* COCSADRAFT_41419: hypothetical protein [K17260]
* COCSADRAFT_39229: hypothetical protein [K18584]
* COCSADRAFT_95731: hypothetical protein [K05757]
* COCSADRAFT_119919: hypothetical protein [K05758]
* COCSADRAFT_137211: hypothetical protein [K05756]
* COCSADRAFT_21457: hypothetical protein [K05755]
* COCSADRAFT_184393: hypothetical protein [K05754]
* COCSADRAFT_195990: hypothetical protein [K03283]
* COCSADRAFT_38136: hypothetical protein [K03283]
* COCSADRAFT_37081: hypothetical protein [K10364]
* COCSADRAFT_33879: hypothetical protein [K10365]
* COCSADRAFT_38588: hypothetical protein [K18467]
* COCSADRAFT_41909: hypothetical protein [K18466]
* COCSADRAFT_29301: hypothetical protein [K18468]
* COCSADRAFT_114084: hypothetical protein [K17918]
* COCSADRAFT_90126: hypothetical protein [K11839; EC 3.4.19.12]
* COCSADRAFT_33492: hypothetical protein [K11866; EC 3.4.19.12]
* COCSADRAFT_36566: hypothetical protein [K07897; EC 3.6.5.2]
* COCSADRAFT_160580: hypothetical protein [K12182]
* COCSADRAFT_190567: hypothetical protein [K04705]
* COCSADRAFT_194446: hypothetical protein [K12183]
* COCSADRAFT_280177: hypothetical protein [K12188]
* COCSADRAFT_120278: hypothetical protein [K12190]
* COCSADRAFT_39461: hypothetical protein [K12189]
* COCSADRAFT_78229: hypothetical protein [K12195]
* COCSADRAFT_107692: hypothetical protein [K12194]
* COCSADRAFT_232478: hypothetical protein [K12193]
* COCSADRAFT_150403: hypothetical protein [K12191]
* COCSADRAFT_32479: hypothetical protein [K15053]
* COCSADRAFT_135201: hypothetical protein [K12196]
* COCSADRAFT_135507: hypothetical protein [K12199]
* COCSADRAFT_97684: hypothetical protein [K12197]
* COCSADRAFT_156710: hypothetical protein [K12198]
* COCSADRAFT_37420: hypothetical protein [K19476]
* COCSADRAFT_249663: hypothetical protein [K12200]
* COCSADRAFT_35403: hypothetical protein [K17917]
* COCSADRAFT_33314: hypothetical protein [K04513]
* COCSADRAFT_115899: hypothetical protein [K04513]
* COCSADRAFT_213818: hypothetical protein [K04513]
* COCSADRAFT_198789: hypothetical protein [K07889]
* COCSADRAFT_128298: hypothetical protein [K07889]
* COCSADRAFT_161867: hypothetical protein [K12481]
* COCSADRAFT_179114: hypothetical protein [K12479]
* COCSADRAFT_182282: hypothetical protein [K17919]
* COCSADRAFT_97517: hypothetical protein [K07901]
* COCSADRAFT_164753: hypothetical protein [K07904]
* COCSADRAFT_108662: hypothetical protein [K10396; EC 5.6.1.3]
* COCSADRAFT_331430: hypothetical protein [K04393]
* COCSADRAFT_171384: hypothetical protein [K12486]
* COCSADRAFT_39004: hypothetical protein [K12488]
* COCSADRAFT_118620: hypothetical protein [K12492]
* COCSADRAFT_159797: hypothetical protein [K12493]
* COCSADRAFT_201190: hypothetical protein [K18442]
* COCSADRAFT_131996: hypothetical protein [K18443]
* COCSADRAFT_96837: hypothetical protein [K07937]

Name of this pathway: Endocytosis - Bipolaris sorokiniana
KEGG pathway bsc04144
Class: Cellular Processes > Transport and catabolism

Endocytosis is a mechanism for cells to remove ligands, nutrients, and plasma membrane (PM) proteins, and lipids from the cell surface, bringing them into the cell interior. Transmembrane proteins entering through clathrin-dependent endocytosis (CDE) have sequences in their cytoplasmic domains that bind to the APs (adaptor-related protein complexes) and enable their rapid removal from the PM. In addition to APs and clathrin, there are numerous accessory proteins including dynamin. Depending on the various proteins that enter the endosome membrane, these cargoes are sorted to distinct destinations. Some cargoes, such as nutrient receptors, are recycled back to the PM. Ubiquitylated membrane proteins, such as activated growth-factor receptors, are sorted into intraluminal vesicles and eventually end up in the lysosome lumen via multivesicular endosomes (MVEs). There are distinct mechanisms of clathrin-independent endocytosis (CIE) depending upon the cargo and the cell type.
